Organism: Gossypium hirsutum
Source: MapMan bin assignment (PLAZA 5.0)

Genes assigned to this bin (4):
Gohir.D09G218400, Gohir.A09G216000, Gohir.A12G209000, Gohir.D12G211700

MapMan bin: Photosynthesis > photophosphorylation > linear electron flow > ferredoxin electron carrier activities > non-NADP-reduction-targeted ferredoxin (FdC)
Identifier: 1.1.5.1.2
Parent bin: Photosynthesis > photophosphorylation > linear electron flow > ferredoxin electron carrier activities
